Cobalamine/B12 biosynthesis in Pontibacter korlensis X14-1T

Genome GCF_000973725.1 (Bacteroidota); 2 of 24 orthologous groups present.

- CysG, Uroporphyrinogen-III C-methyltransferase (COG0007; EC 2.1.1.107): PKOR_RS12910 (WP_084694788.1, 279 aa)
- PduO, Cob(II)alamin adenosyltransferase (COG2096; EC 2.5.1.17): PKOR_RS10025 (WP_046310487.1, 183 aa)
Not found in this genome: CobF (COG2243), CobJ (COG1010), CobM (COG2875), CobK (COG2099), CobL (COG2241), CobL (COG2242), CobH (COG2082), CobB (COG1797), CobN (COG1429), CobT2 (COG4547), BtuR (COG2109), CobQ (COG1492), CbiB (COG1270), CobY (COG2266), CobU (COG2087), CobS (COG0368), CbiK (COG4822), SirB (COG2138), CbiG (COG2073), CbiD (COG1903), CobT (COG2038), CbiZ (COG1865)
